Streptomycin biosynthesis - Rickettsia amblyommatis Ac37
KEGG pathway rab00521
Organism: Rickettsia amblyommatis Ac37 (Prokaryotes > Bacteria > Alphaproteobacteria > Rickettsia)
Projected from a reference pathway through KEGG orthologs, so not all of it need apply to this organism.
Class: Metabolism > Biosynthesis of other secondary metabolites

[Reactions]
dTDP-4-dehydro-beta-L-rhamnose => dTDP-L-rhamnose. dTDP-L-rhamnose + NADP+ <=> dTDP-4-dehydro-beta-L-rhamnose + NADPH + H+ (R02777, EC 1.1.1.133). Catalysed by dTDP-4-dehydrorhamnose reductase: AL573_02885.
1D-myo-Inositol 3-phosphate => myo-Inositol. 1D-myo-Inositol 3-phosphate + H2O <=> myo-Inositol + Orthophosphate (R01187, EC 3.1.3.25). Catalysed by myo-inositol-1(or 4)-monophosphatase: AL573_02140.
